Organism: Carpinus fangiana
Source: MapMan bin assignment (PLAZA 5.0)

Activating E1 heterodimer (3):
Cfa015600, Cfa025539, Cfa014399

E2 (3):
Cfa025638, Cfa004977, Cfa004268

Ligase E3 activities (1):
Cfa002981

MapMan bin: Protein homeostasis > ubiquitin-proteasome system > ubiquitin-fold protein conjugation > RUB/NEDD8 conjugation (neddylation)
Identifier: 19.2.2.3
Parent bin: Protein homeostasis > ubiquitin-proteasome system > ubiquitin-fold protein conjugation
Child terms with annotated genes: Protein homeostasis > ubiquitin-proteasome system > ubiquitin-fold protein conjugation > RUB/NEDD8 conjugation (neddylation) > RUB activating E1 heterodimer (3); Protein homeostasis > ubiquitin-proteasome system > ubiquitin-fold protein conjugation > RUB/NEDD8 conjugation (neddylation) > RUB conjugation E2 protein (RCE1) (3); Protein homeostasis > ubiquitin-proteasome system > ubiquitin-fold protein conjugation > RUB/NEDD8 conjugation (neddylation) > RUB ligase E3 activities (1)
